Fatty acid biosynthesis in Sphingobacterium corticibacterium

Class: Lipid metabolism. Proteins placed by automatic annotation (unreviewed entries).

Member: enoyl-[acyl-carrier-protein] reductase (NADH) (EC 1.3.1.9); trans-2-enoyl-CoA reductase (NAD(+)) (EC 1.3.1.44). Genes: fabV (EWE74_06295, A0A4Q6XZR1)
  a 2,3-saturated acyl-[ACP] + NAD(+) = a (2E)-enoyl-[ACP] + NADH + H(+) [RHEA:10240]
  a 2,3-saturated acyl-CoA + NAD(+) = a (2E)-enoyl-CoA + NADH + H(+) [RHEA:18177]
Member: beta-ketoacyl-[acyl-carrier-protein] synthase III (EC 2.3.1.180). Genes: fabH (EWE74_09865, A0A4Q6XKM4), fabH (EWE74_18845, A0A4Q6XLA2), fabH (EWE74_03270, A0A4Q6XNV9)
  malonyl-[ACP] + acetyl-CoA + H(+) = 3-oxobutanoyl-[ACP] + CO2 + CoA [RHEA:12080]
Member: 3-oxoacyl-[acyl-carrier-protein] reductase (EC 1.1.1.100). Genes: fabG (EWE74_06125, A0A4Q6XRK2)
  a (3R)-hydroxyacyl-[ACP] + NADP(+) = a 3-oxoacyl-[ACP] + NADPH + H(+) [RHEA:17397]
Member: beta-ketoacyl-[acyl-carrier-protein] synthase I (EC 2.3.1.41); beta-ketoacyl-[acyl-carrier-protein] synthase II (EC 2.3.1.179). Genes: fabF (EWE74_17925, A0A4Q6XG72)
  a fatty acyl-[ACP] + malonyl-[ACP] + H(+) = a 3-oxoacyl-[ACP] + holo-[ACP] + CO2 [RHEA:22836]
  (9Z)-hexadecenoyl-[ACP] + malonyl-[ACP] + H(+) = 3-oxo-(11Z)-octadecenoyl-[ACP] + holo-[ACP] + CO2 [RHEA:55040]
Other members. Genes: accB (EWE74_18850, A0A4Q6XFB9), acpP (EWE74_13380, A0A4Q6XKY6), acpP (EWE74_17920, A0A4Q6XME5)
